CDP-diacylglycerol biosynthesis in Syntrophaceticus schinkii

Class: Phospholipid metabolism. Proteins placed by automatic annotation (unreviewed entries).

Sub-pathway: CDP-diacylglycerol from sn-glycerol 3-phosphate
Step 3 of 3: phosphatidate cytidylyltransferase (EC 2.7.7.41). Genes: CdsA (SSCH_100040, A0A0B7MI88)
  a 1,2-diacyl-sn-glycero-3-phosphate + CTP + H(+) = a CDP-1,2-diacyl-sn-glycerol + diphosphate [RHEA:16229]
